Pyrimidine catabolism in Hymenobacter sedentarius DG5B
Subsystem of EMBL GEMs Hymenobacter sedentarius DG5B, a genome-scale metabolic model of Hymenobacter sedentarius DG5B. It holds 3 reactions and 2 genes.
The model file names no subsystems; reactions are grouped by the subsystem or pathway that their identifiers have in BiGG, VMH, KEGG or MetaCyc, so a group may be only a fragment of its pathway.

1. Dihydropyrimidinase (5,6-dihydrouracil) (DHPM1), EC 3.5.2.2
   5,6-dihydrouracil + H2O -> H+ + N-Carbamoyl-beta-alanine  (cytosol)

2. B-ureidopropionase (UPPN), EC 3.5.1.6
   2 H+ + H2O + N-Carbamoyl-beta-alanine -> Beta-Alanine + CO2 + Ammonium  (cytosol)
   Genes: WP_068190200.1

3. Dihydrouracil dehydrogenase (NADP) (DURAD), EC 1.3.1.2
   5,6-dihydrouracil + Nicotinamide adenine dinucleotide phosphate <-> H+ + Nicotinamide adenine dinucleotide phosphate - reduced + Uracil  (cytosol)
   Genes: WP_071885903.1